A KEGG organism pathway
Organism: Drosophila mojavensis (Eukaryotes > Animals > Insects > Diptera)
Genes are placed on KEGG's reference pathway by orthology. The organism may not use every step.

Interactions and regulation (reference wiring, genes placed by orthology):
  Key: -> activation, -| inhibition, => induced expression, =| repressed expression, --- binding, -+- dissociation, ..> indirect effect, -/- lost interaction, ... state change.
  Dmoj_GI12075 [SHC1] -> Dmoj_GI18240 [SOS]
  Dmoj_GI18240 [SOS] -> Dmoj_GI22599 [KRAS]
  Dmoj_GI16079 [RASA1] -| Dmoj_GI22599 [KRAS]
  Dmoj_GI15238 [MAP2K1] phosphorylates Dmoj_GI18259 [ERK]
  Dmoj_GI18259 [ERK] -| Dmoj_GI24695 [GRO] (phosphorylation)
  Dmoj_GI24695 [GRO] =| Dmoj_GI22125 [NR2E1]; Dmoj_GI22886 [HKB]
  Dmoj_GI16459 [ROS1] -> Dmoj_GI21333 [GRB2]; Dmoj_GI15283 [PTPN11]
  Dmoj_GI21333 [GRB2] -> Dmoj_GI18240 [SOS]
  Dmoj_GI15283 [PTPN11] -> Dmoj_GI21333 [GRB2]
  Dmoj_GI12961 [SPRY2] -| Dmoj_GI21333 [GRB2]
  Dmoj_GI14963 [PPP2C] dephosphorylates Dmoj_GI24496 [KSR2]
  Dmoj_GI21034 [CNKSR2] --- Dmoj_GI20838 [SAMD10_12]
  Dmoj_GI19529 [PTP-ER] -| Dmoj_GI18259 [ERK] (dephosphorylation)
  Dmoj_GI13322 [IPO7] -> Dmoj_GI18259 [ERK]

Genes:
  Dmoj_GI22863: uncharacterized protein, isoform
  Dmoj_GI17618: uncharacterized protein, isoform
  Dmoj_GI15267: uncharacterized protein [K20227]
  Dmoj_GI14976: uncharacterized protein [K20228]
  Dmoj_GI16864: uncharacterized protein [K02104]
  Dmoj_GI12038: uncharacterized protein [K16690]
  Dmoj_GI17249: uncharacterized protein, isoform
  Dmoj_GI17238: uncharacterized protein [K02447]
  Dmoj_GI12950: uncharacterized protein [K16691]
  Dmoj_GI19081: uncharacterized protein, isoform
  Dmoj_GI21281: uncharacterized protein [K20230]
  Dmoj_GI24680: uncharacterized protein, isoform
  Dmoj_GI16459: uncharacterized protein [K05088; EC 2.7.10.1]
  Dmoj_GI12075: uncharacterized protein [K06279]
  Dmoj_GI21333: uncharacterized protein [K04364]
  Dmoj_GI12474: uncharacterized protein, isoform
  Dmoj_GI15283: uncharacterized protein [K07293; EC 3.1.3.48]
  Dmoj_GI18240: uncharacterized protein [K03099]
  Dmoj_GI12961: uncharacterized protein [K17383]
  Dmoj_GI22599: uncharacterized protein [K07827]
  Dmoj_GI16079: uncharacterized protein [K04352]
  Dmoj_GI13821: uncharacterized protein, isoform
  Dmoj_GI14690: uncharacterized protein, isoform
  Dmoj_GI20537: uncharacterized protein, isoform
  Dmoj_GI14963: uncharacterized protein [K04382; EC 3.1.3.16]
  Dmoj_GI21034: uncharacterized protein [K17536]
  Dmoj_GI20838: uncharacterized protein [K28209]
  Dmoj_GI24496: uncharacterized protein [K18529; EC 2.7.11.1]
  Dmoj_GI15238: uncharacterized protein [K04368; EC 2.7.12.2]
  Dmoj_GI18259: uncharacterized protein [K04371; EC 2.7.11.24]
  Dmoj_GI19529: uncharacterized protein [K20220; EC 3.1.3.48]
  Dmoj_GI13322: uncharacterized protein [K20223]
  Dmoj_GI22721: uncharacterized protein, isoform
  Dmoj_GI22125: uncharacterized protein [K08545]
  Dmoj_GI24695: uncharacterized protein [K04497]
  Dmoj_GI22886: uncharacterized protein [K12379]
  Dmoj_GI23210: uncharacterized protein, isoform

The pathway described above: MAPK signaling pathway - fly - Drosophila mojavensis
KEGG pathway dmo04013
Class: Environmental Information Processing > Signal transduction
